Tryptophan metabolism - Mycovorax composti
KEGG pathway cbam00380
Organism: Mycovorax composti (Prokaryotes > Bacteria > Bacteroidota > Mycovorax)
Genes are placed on KEGG's reference pathway by orthology. The organism may not use every step.
Only part of this genome's gene assignments is listed here.
Class: Metabolism > Amino acid metabolism

Reactions
2-Oxoadipate => Glutaryl-CoA. 2-Oxoadipate + CoA + NAD+ <=> Glutaryl-CoA + CO2 + NADH + H+ (R01933, EC 1.2.1.-). Catalysed by dihydrolipoyl dehydrogenase: lpd (PIECOFPK_01564); 2-oxoglutarate dehydrogenase E2 component (dihydrolipoamide succinyltransferase): PIECOFPK_01294.
Glutaryl-CoA => Crotonoyl-CoA. Glutaryl-CoA + Electron-transferring flavoprotein <=> Crotonoyl-CoA + Reduced electron-transferring flavoprotein + CO2 (R02488, EC 1.3.8.6). Catalysed by glutaryl-CoA dehydrogenase: mmgC (PIECOFPK_02789).
Acetoacetyl-CoA => Acetyl-CoA. 2 Acetyl-CoA <=> CoA + Acetoacetyl-CoA (R00238, EC 2.3.1.9). Catalysed by acetyl-CoA C-acetyltransferase: thlA (PIECOFPK_02404).
